Ligilactobacillus salivarius S35

Carbohydrate-active enzymes of this genome, by CAZy family (locus or protein name [GenBank protein]).
Taxonomy ID: 1624
Lineage: cellular organisms; Bacteria; Bacillati; Bacillota; Bacilli; Lactobacillales; Lactobacillaceae; Ligilactobacillus
Glycoside Hydrolases (GH) in 20 proteins; GlycosylTransferases (GT) in 54 proteins; Carbohydrate Esterases (CE) in 1 proteins; Carbohydrate-Binding Modules (CBM) in 10 proteins

GH1
  O2U02_09490 [WHS18674.1]
GH2
  O2U02_07525 [WHS17310.1]
GH13
  O2U02_01250 (TreC) [WHS17885.1]
  O2U02_02510 [WHS18114.1]
  O2U02_00225 [WHS17691.1]
GH25
  O2U02_06865 [WHS17197.1]
  O2U02_06060 [WHS17066.1]
GH32
  O2U02_08905 [WHS17559.1]
GH36
  O2U02_07495 [WHS17304.1]
  O2U02_04020 [WHS18394.1]
GH53
  O2U02_01205 [WHS17876.1]
GH65
  O2U02_02590 [WHS18127.1]
GH73
  O2U02_02410 [WHS18095.1]
  O2U02_01210 [WHS17877.1]
GH126
  O2U02_03975 [WHS18385.1]
GHnc
  O2U02_06900 [WHS17204.1]
  O2U02_06110 [WHS17076.1]
GT2
  O2U02_00980 [WHS17833.1]
  O2U02_02345 [WHS18534.1]
  O2U02_00875 [WHS17814.1]
  O2U02_09055 (fragment) [WHS17584.1]
  O2U02_09020 [WHS17578.1]
  O2U02_09015 [WHS17577.1]
  O2U02_05125 [WHS16890.1]
  O2U02_00975 (fragment) [WHS17832.1]
  O2U02_09050 [WHS17583.1]
  O2U02_00855 [WHS17810.1]
  O2U02_09380 [WHS17645.1]
  O2U02_04445 [WHS18474.1]
  O2U02_03990 [WHS18388.1]
  O2U02_08870 [WHS17552.1]
  O2U02_08315 [WHS17449.1]
  O2U02_02325 [WHS18079.1]
  O2U02_09045 [WHS18573.1]
  O2U02_09005 [WHS17575.1]
  O2U02_09060 (fragment) [WHS17585.1]
GT2+GT8
  O2U02_09000 (fragment) [WHS17574.1]
GT2+GT8+GT2
  O2U02_09070 [WHS17587.1]
GT4
  O2U02_02340 [WHS18082.1]
  O2U02_07455 [WHS17296.1]
  O2U02_04085 (fragment) [WHS18405.1]
  O2U02_07450 [WHS17295.1]
  O2U02_09065 (GtfA) [WHS17586.1]
  O2U02_02330 [WHS18080.1]
  O2U02_00865 [WHS17812.1]
GT5
  O2U02_02500 (GlgA) [WHS18112.1]
GT8
  O2U02_00950 (fragment) [WHS17827.1]
  O2U02_08985 [WHS17572.1]
  O2U02_09030 [WHS17580.1]
  O2U02_09040 (GtfB) [WHS17582.1]
GT14
  O2U02_01070 [WHS17850.1]
GT26
  O2U02_02700 [WHS18141.1]
GT28
  O2U02_03815 (MurG) [WHS18355.1]
GT32
  O2U02_05130 [WHS16891.1]
GT35
  O2U02_02505 [WHS18113.1]
GT51
  O2U02_06525 [WHS17156.1]
  O2U02_04305 [WHS18448.1]
GT111
  O2U02_10895 [WHS18909.1]
  O2U02_00850 [WHS17809.1]
GT113
  O2U02_09025 [WHS17579.1]
  O2U02_09035 [WHS17581.1]
  O2U02_01060 [WHS17848.1]
  O2U02_05135 [WHS16892.1]
  O2U02_09010 [WHS17576.1]
  O2U02_01065 [WHS17849.1]
GT119
  O2U02_05350 [WHS16932.1]
  O2U02_05605 [WHS16981.1]
GT125
  O2U02_01055 [WHS17847.1]
  O2U02_08340 [WHS17454.1]
CE9
  O2U02_01480 (NagA) [WHS17926.1]
CBM34+GH13
  O2U02_08890 [WHS17556.1]
  O2U02_02480 [WHS18108.1]
CBM48+GH13
  O2U02_02485 (GlgB) [WHS18109.1]
CBM50
  O2U02_07535 [WHS17312.1]
  O2U02_03910 [WHS18372.1]
  O2U02_01860 [WHS18001.1]
  O2U02_03920 [WHS18374.1]
  O2U02_04470 [WHS18479.1]
  O2U02_02640 [WHS18136.1]
CBM50+CBM50+CBM50
  O2U02_08720 [WHS17526.1]